L-lysine degradation via saccharopine pathway in Rhinopomastus cyanomelas

Class: Amino-acid degradation. Proteins placed by automatic annotation (unreviewed entries).

Sub-pathway: glutaryl-CoA from L-lysine
Step 1 of 6: saccharopine dehydrogenase (NAD(+), L-glutamate-forming) (EC 1.5.1.9); saccharopine dehydrogenase (NADP(+), L-lysine-forming) (EC 1.5.1.8). Genes: Aass (RHICYA_R09184, A0A7L1N5Y6)
  L-saccharopine + NAD(+) + H2O = (S)-2-amino-6-oxohexanoate + L-glutamate + NADH + H(+) [RHEA:24520]
  L-saccharopine + NADP(+) + H2O = L-lysine + 2-oxoglutarate + NADPH + H(+) [RHEA:19373]

Not placed at a step:
Other members. Genes: Dlst (RHICYA_R13906, A0A7L1NFA3)
